7,8-dihydroneopterin triphosphate biosynthesis in Aureobasidium subglaciale EXF-2481

Class: Cofactor biosynthesis. Proteins placed by automatic annotation (unreviewed entries).

Other members. Genes: AUEXF2481DRAFT_108529 (A0A074YBQ2)
